Organism: Paenibacillus algicola. Proteins placed by automatic annotation (unreviewed entries).

Member: 6-carboxytetrahydropterin synthase (EC 4.1.2.50). Genes: E6C60_1171 (A0A4P8XNJ8)
  7,8-dihydroneopterin 3'-triphosphate + H2O = 6-carboxy-5,6,7,8-tetrahydropterin + triphosphate + acetaldehyde + 2 H(+) [RHEA:27966]
Member: 7-carboxy-7-deazaguanine synthase (EC 4.3.99.3). Genes: queE (E6C60_1170, A0A4P8XHU8)
  6-carboxy-5,6,7,8-tetrahydropterin + H(+) = 7-carboxy-7-carbaguanine + NH4(+) [RHEA:27974]
Member: 7-cyano-7-deazaguanine synthase (EC 6.3.4.20). Genes: queC (E6C60_1172, A0A4P8XJZ4)
  7-carboxy-7-carbaguanine + NH4(+) + 2 ATP = 7-cyano-7-carbaguanine + 2 AMP + 2 diphosphate + 2 H(+) [RHEA:27982]

Pathway: 7-cyano-7-deazaguanine biosynthesis (purine metabolism) in Paenibacillus algicola.
